Organism: Xylanibacter rarus. Proteins placed by automatic annotation (unreviewed entries).

Sub-pathway: UMP from uridine
Step 1 of 1: uridine/cytidine kinase (EC 2.7.1.48). Genes: udk (ACU52_06200, A0A8E1US02)
  cytidine + ATP = CMP + ADP + H(+) [RHEA:24674]
  uridine + ATP = UMP + ADP + H(+) [RHEA:16825]

Pathway: UMP biosynthesis via salvage pathway (pyrimidine metabolism) in Xylanibacter rarus.
